AGORA2 Klebsiella michiganensis MGH87: Aminosugar metabolism
Organism: Klebsiella michiganensis MGH87
14 reactions and 18 genes.
Reactions are grouped by the subsystem they have in other AGORA2 strains.

1. N-Acetylneuraminate lyase, EC 4.1.3.3
   N-acetylneuraminate => N-acetyl-D-mannosamine + Pyruvate  (cytoplasm)
   Genes: Klebsiella_michiganensis_MGH87__.RAST.CDS.4112 or Klebsiella_michiganensis_MGH87__.RAST.CDS.4738

2. N-Acetyl-D-Mannosamine Kinase, EC 2.7.1.60
   N-acetyl-D-mannosamine + ATP => N-acetyl-D-mannosamine 6-phosphate(2-) + ADP + proton  (cytoplasm)
   Genes: Klebsiella_michiganensis_MGH87__.RAST.CDS.4108 or Klebsiella_michiganensis_MGH87__.RAST.CDS.5928

3. N-acetylmannosamine 6-phosphate epimerase, EC 5.1.3.9
   N-acetyl-D-mannosamine 6-phosphate(2-) <=> N-acetyl-D-glucosamine 6-phosphate(2-)  (cytoplasm)
   Genes: Klebsiella_michiganensis_MGH87__.RAST.CDS.4109

4. N-Acetylglucosamine-6-Phosphate Deacetylase, EC 3.5.1.25
   N-acetyl-D-glucosamine 6-phosphate(2-) + Water => Acetate + D-Glucosamine 6-phosphate  (cytoplasm)
   Genes: Klebsiella_michiganensis_MGH87__.RAST.CDS.648

5. Glucosamine-6-Phosphate Deaminase, EC 3.5.99.6
   D-Glucosamine 6-phosphate + Water => D-Fructose 6-phosphate + Ammonium  (cytoplasm)
   Genes: Klebsiella_michiganensis_MGH87__.RAST.CDS.649

6. Glutamine-Fructose-6-Phosphate Transaminase, EC 2.6.1.16
   D-Fructose 6-phosphate + L-glutamine => D-Glucosamine 6-phosphate + L-glutamate  (cytoplasm)
   Genes: Klebsiella_michiganensis_MGH87__.RAST.CDS.4089 or Klebsiella_michiganensis_MGH87__.RAST.CDS.4849 or Klebsiella_michiganensis_MGH87__.RAST.CDS.4850 or Klebsiella_michiganensis_MGH87__.RAST.CDS.493

7. UDP-N-acetyl-D-glucosamine 2-epimerase (Hydrolysis), EC 3.2.1.183, 5.1.3.14, 5.1.3.7
   Water + UDP-N-acetyl-alpha-D-glucosamine(2-) <=> N-acetyl-D-mannosamine + proton + UDP  (cytoplasm)
   Genes: Klebsiella_michiganensis_MGH87__.RAST.CDS.4291

8. UDP-N-Acetylglucosamine Diphosphorylase, EC 2.7.7.23
   N-Acetyl-D-glucosamine 1-phosphate + proton + UTP => Diphosphate + UDP-N-acetyl-alpha-D-glucosamine(2-)  (cytoplasm)
   Genes: Klebsiella_michiganensis_MGH87__.RAST.CDS.4088 and Klebsiella_michiganensis_MGH87__.RAST.CDS.4088

9. UDP-N-acetylglucosamine 2-epimerase, EC 5.1.3.14
   UDP-N-acetyl-alpha-D-glucosamine(2-) <=> UDP-N-acetyl-D-mannosamine  (cytoplasm)
   Genes: Klebsiella_michiganensis_MGH87__.RAST.CDS.4291

10. UDP-N-acetyl-D-mannosamine oxidoreductase, EC 1.1.1.336
   Water + 2 Nicotinamide adenine dinucleotide + UDP-N-acetyl-D-mannosamine => 3 proton + 2 Nicotinamide adenine dinucleotide - reduced + UDP-N-acetyl-D-mannosaminouronate  (cytoplasm)
   Genes: Klebsiella_michiganensis_MGH87__.RAST.CDS.4292

11. UDP-N-Acetylglucosamine 4-Epimerase, EC 5.1.3.7
   UDP-N-acetyl-alpha-D-glucosamine(2-) <=> UDP-N-acetyl-D-galactosamine(2-)  (cytoplasm)
   Genes: Klebsiella_michiganensis_MGH87__.RAST.CDS.733 or Klebsiella_michiganensis_MGH87__.RAST.CDS.733

12. UDP-N-acetylglucosamine acyltransferase, EC 2.3.1.129
   (R)-3-Hydroxytetradecanoyl-[acyl-carrier protein] + UDP-N-acetyl-alpha-D-glucosamine(2-) <=> acyl carrier protein + UDP-3-O-(3-hydroxytetradecanoyl)-N-acetylglucosamine  (cytoplasm)
   Genes: Klebsiella_michiganensis_MGH87__.RAST.CDS.5124

13. UDP-N-acetylglucosamine 1-carboxyvinyltransferase (EC 2.5.1.7)
   Phosphoenolpyruvate + UDP-N-acetyl-alpha-D-glucosamine(2-) <=> hydrogenphosphate + UDP-N-acetyl-3-O-(1-carboxyvinyl)-D-glucosamine  (cytoplasm)
   Genes: Klebsiella_michiganensis_MGH87__.RAST.CDS.3508

14. UDPgalactopyranose mutase, EC 5.4.99.9
   UDP-D-galactose(2-) => UDP-D-galacto-1,4-furanose  (cytoplasm)
   Genes: Klebsiella_michiganensis_MGH87__.RAST.CDS.5437

Genes: Klebsiella_michiganensis_MGH87__.RAST.CDS.4112, Klebsiella_michiganensis_MGH87__.RAST.CDS.4738, Klebsiella_michiganensis_MGH87__.RAST.CDS.648, Klebsiella_michiganensis_MGH87__.RAST.CDS.4109, Klebsiella_michiganensis_MGH87__.RAST.CDS.4108, Klebsiella_michiganensis_MGH87__.RAST.CDS.5928, Klebsiella_michiganensis_MGH87__.RAST.CDS.649, Klebsiella_michiganensis_MGH87__.RAST.CDS.4089, Klebsiella_michiganensis_MGH87__.RAST.CDS.4849, Klebsiella_michiganensis_MGH87__.RAST.CDS.4850, Klebsiella_michiganensis_MGH87__.RAST.CDS.493, Klebsiella_michiganensis_MGH87__.RAST.CDS.4292, Klebsiella_michiganensis_MGH87__.RAST.CDS.4291, Klebsiella_michiganensis_MGH87__.RAST.CDS.733, Klebsiella_michiganensis_MGH87__.RAST.CDS.5124, Klebsiella_michiganensis_MGH87__.RAST.CDS.3508, Klebsiella_michiganensis_MGH87__.RAST.CDS.4088, Klebsiella_michiganensis_MGH87__.RAST.CDS.5437